Organism: Halalkalibacter wakoensis JCM 9140. Proteins placed by automatic annotation (unreviewed entries).

Sub-pathway: GMP from XMP (L-Gln route)
Step 1 of 1: GMP synthase (glutamine-hydrolyzing) (EC 6.3.5.2). Genes: guaA (JCM9140_2720, W4Q3H4)
  XMP + L-glutamine + ATP + H2O = GMP + L-glutamate + AMP + diphosphate + 2 H(+) [RHEA:11680]

Pathway: GMP biosynthesis (purine metabolism) in Halalkalibacter wakoensis JCM 9140.
